ZNF587B: predicted functional interactions
Reactome functional interaction network. Organism: Homo sapiens.

ZNF587B has a predicted functional interaction (classifier score) with ZNF467 (0.92), ZNF695 (0.89), ZNF728 (0.89).